phosphatidylcholine biosynthesis II

Organism: Brachypodium distachyon
Source: BrachypodiumCyc table of 20230103 (computationally predicted pathway/genome database)

Steps:
1. S-adenosyl-L-methionine + O-phosphoethanolamine => H+ + S-adenosyl-L-homocysteine + N-methylethanolamine phosphate (EC 2.1.1.103; 2.1.1.103-RXN)
   enzyme: phosphoethanolamine N-methyltransferase, encoded by Bradi2g17680, Bradi2g27070, Bradi2g47290, Bradi3g28770
2. S-adenosyl-L-methionine + N-methylethanolamine phosphate => H+ + N-dimethylethanolamine phosphate + S-adenosyl-L-homocysteine (EC 2.1.1.103; RXN-5642)
   no enzyme is linked to this step in the database
3. S-adenosyl-L-methionine + N-dimethylethanolamine phosphate => H+ + phosphocholine + S-adenosyl-L-homocysteine (EC 2.1.1.103; RXN-5643)
   no enzyme is linked to this step in the database
4. H+ + phosphocholine + CTP => CDP-choline + diphosphate (EC 2.7.7.15; 2.7.7.15-RXN)
   enzyme: CTP:phosphocholine cytidylyltransferase, encoded by Bradi3g05420, Bradi3g16280, Bradi3g34524
5. a 1,2-diacyl-sn-glycerol + CDP-choline => a phosphatidylcholine + CMP + H+ (EC 2.7.8.2; RXN-5781)
   enzyme: diacylglycerol cholinephosphotransferase, encoded by Bradi1g36430, Bradi1g46440, Bradi3g01810

Genes (10): Bradi2g17680, Bradi2g27070, Bradi2g47290, Bradi3g28770, Bradi3g05420, Bradi3g16280, Bradi3g34524, Bradi1g36430, Bradi1g46440, Bradi3g01810

Identifier: PWY4FS-2
Pathway class: Phosphatidylcholine Biosynthesis
Evidence in the reference record: experimental
References: PMID 11115895, 16666464, 16666397, 7998981

Summary (from the reference record of this pathway):
Phosphatidylcholine is one of the major constituents of membrane phospholipids (see superpathway of phospholipid biosynthesis II (plants)). The phosphatidylcholine biosynthetic pathways vary among different organisms. There are at least four alternative routes have been reported in plants. Two additional routes were reported in animals[PMID 438165] and bacteria[PMID 10858449]. 1) The Kennedy pathway (phosphatidylcholine biosynthesis I) depends on choline kinase and on the availability of choline. 2) The second pathway (depicted here) depends on three consecutive N-methylation steps that are carried out on phospho-bases, phosphoethanolamine, phospho-N-methylethanolamine, and phospho-N-dimethylethanolamine. 3) The third pathway (phosphatidylcholine biosynthesis III) depends on an initial N-methylation with phospho-base phosphoethanolamine, and followed by two downstream N-methylations on phosphatidyl-bases, phosphatidyl-N-methylethanolamine and phosphatidyl-N-dimethylethanolamine. In plants, phosphatidyl-N-methylethanolamine is believed to be derived from CDP-methylethanolamine, whereas in animals, it is a direct methylation product from phosphatidylethanolamine[PMID 438165]. 4) The forth pathway (phosphatidylcholine biosynthesis IV) depends on two N-methylations with phospho-base phosphoethanolamine and phospho-N-methylethanolamine, followed by a downstream N-methylation on phosphatidyl-base phosphatidyl-N-dimethylethanolamine. Radio tracer experiments with crude cell extracts suggested such a pathway in Lemna and carrot[PMID 16666464], but not in soybean. An Arabidopsis gene (AtNMT1) was isolated through functional complementation of a yeast mutant deficient in phosphatidylcholine. Assay of the AtNMT1 recombinant enzyme indicated that it catalyzes three sequential methylations of phosphoethanolamine to form phosphocholine[PMID 11115895].
